Citrate cycle (TCA cycle) in Thalassovita mangrovi
Subsystem of 2692236.3 (emmamglass/ProbioticsAndWomensHealth), a genome-scale metabolic model of Thalassovita mangrovi. It holds 13 reactions and 19 genes.
The model file names no subsystems; reactions are grouped by the subsystem or pathway that their identifiers have in BiGG, VMH, KEGG or MetaCyc, so a group may be only a fragment of its pathway.
The model names genes by KEGG entries, such as tgl:HFZ77_08390. These are probably homologs, not this organism's own genes.

reaction | equation | compartment | EC | gene rule | PMID
rxn30643_c: Complex_II | Succinate + Q <-> Fumarate + QH2 | cytosol | 1.3.5.1 | tgl:HFZ77_08390 or tgl:HFZ77_08385 or tgl:HFZ77_08375 or spot:G6548_16720 or tgl:HFZ77_08395 or lhk:LHK_02418 or apr:Apre_0138 | -
rxn33856_c: Fumarate Hydratase | L-Malate <-> H2O + Fumarate | cytosol | 4.2.1.2 | tgl:HFZ77_00850 | -
rxn28116_c: Pyruvic Carboxylase | ATP + Pyruvate + H2CO3 -> ADP + Phosphate + Oxaloacetate + H+ | cytosol | 6.4.1.1 | tgl:HFZ77_18275 or rok:RAK1035_3695 | -
rxn34245_c: Malate Dehydrogenase (Nad) | NAD + L-Malate <-> NADH + Oxaloacetate + H+ | cytosol | 1.1.1.299, 1.1.1.37 | tgl:HFZ77_08425 | -
rxn34204_c: Citrate Synthase | H2O + Acetyl-CoA + Oxaloacetate -> Citrate + CoA + H+ | cytosol | 2.3.3.1, 2.3.3.16, 2.3.3.3 | tgl:HFZ77_02125 | -
rxn33231_c: Aconitate Hydratase | Citrate <-> H2O + cis-Aconitate | cytosol | 4.2.1.3, 4.2.1.4 | hyf:DTO96_101282 or con:TQ29_07955 | -
rxn34304_c: Aconitate Hydratase, Cytoplasmic, Putative / Citrate Hydro-Lyase/Aconitase, Putative | H2O + cis-Aconitate <-> Isocitrate | cytosol | 4.2.1.3 | hyf:DTO96_101282 or con:TQ29_07955 | -
rxn32171_c: Isocitrate:Nadp+ Oxidoreductase | Isocitrate + NADP <-> NADPH + H+ + Oxalosuccinate | cytosol | 1.1.1.42 | tgl:HFZ77_00695 | -
rxn25051_c: IDH (ambiguous) | Oxalosuccinate + H+ -> CO2 + 2-Oxoglutarate | cytosol | 1.1.1.42, 4.1.1.- | tgl:HFZ77_00695 | -
rxn31217_c: 2-Oxoglutarate Dehydrogenase E1 Component, Putative / Oxoglutarate Decarboxylase, Putative / Alpha-Ketoglutaric Dehydrogenase, Putative | 2-Oxoglutarate + TPP + H+ -> 3-Carboxy-1-hydroxypropyl-ThPP + CO2 | cytosol | 1.2.4.2 | tgl:HFZ77_08455 | -
rxn31243_c: 2-oxoglutarate dehydrogenase E1 component, putative / oxoglutarate decarboxylase, putative / alpha-ketoglutaric dehydrogenase, putative | 3-Carboxy-1-hydroxypropyl-ThPP + Enzyme N6-(lipoyl)lysine <-> TPP + S-Succinyldihydrolipoamide-E | cytosol | 1.2.4.2 | tgl:HFZ77_08455 | -
rxn31235_c: 2-oxoacid dehydrogenase family protein | Dihydrolipoamide-E + Succinyl-CoA <-> S-Succinyldihydrolipoamide-E + CoA | cytosol | 2.3.1.61 | tgl:HFZ77_08460 | -
rxn28991_c: Succinate Thiokinase | ATP + CoA + Succinate <-> ADP + Phosphate + Succinyl-CoA | cytosol | 6.2.1.5 | tgl:HFZ77_08440 or tgl:HFZ77_08445 | -

Genes: tgl:HFZ77_08390, tgl:HFZ77_08385, tgl:HFZ77_08375, spot:G6548_16720, tgl:HFZ77_08395, lhk:LHK_02418, apr:Apre_0138, tgl:HFZ77_08460, tgl:HFZ77_00850, tgl:HFZ77_18275, rok:RAK1035_3695, tgl:HFZ77_08425, tgl:HFZ77_08440, tgl:HFZ77_08445, tgl:HFZ77_08455, tgl:HFZ77_02125, tgl:HFZ77_00695, hyf:DTO96_101282, con:TQ29_07955